Glycosylphosphatidylinositol (GPI)-anchor biosynthesis in Naumovozyma castellii
Subsystem of Naumovozyma_castellii (Yeast-Species-GEMs, models), a genome-scale metabolic model of Naumovozyma castellii. It holds 7 reactions and 9 genes.

1. GPI-anchor assembly, step 2, EC 3.5.1.89
   6-(N-acetyl-alpha-D-glucosaminyl)-1-phosphatidyl-1D-myo-inositol + H2O ⇌ 6-(alpha-D-glucosaminyl)-1-phosphatidyl-1D-myo-inositol + acetate + H+  (endoplasmic reticulum)
   Genes: G0VC21_NAUCC

2. acylation of GPI inositol at 2 position, GPI-anchor assembly, step 3, EC 2.3.-.-
   6-(alpha-D-glucosaminyl)-1-phosphatidyl-1D-myo-inositol + palmitoyl-CoA ⇌ 6-(alpha-D-glucosaminyl)-O-acyl-1-phosphatidyl-1D-myo-inositol + CoA  (endoplasmic reticulum)
   Genes: G0V7Q3_NAUCC

3. GPI-anchor assembly, step 5, EC 2.4.1.-
   6-(alpha-D-glucosaminyl)-O-acyl-1-phosphatidyl-1D-myo-inositol + dolichyl D-mannosyl phosphate ⇌ 6-O-[alpha-D-mannosyl-(1->4)-alpha-D-glucosaminyl]-O-acyl-1-phosphatidyl-1D-myo-inositol + dolichyl phosphate  (endoplasmic reticulum)
   Genes: G0VAV9_NAUCC and G0VDX0_NAUCC

4. GPI-anchor assembly, step 6, EC 2.-.-.-
   6-O-[alpha-D-mannosyl-(1->4)-alpha-D-glucosaminyl]-O-acyl-1-phosphatidyl-1D-myo-inositol + phosphatidylethanolamine backbone ⇌ 6-O-{2-O-[(2-aminoethyl)phosphoryl]-alpha-D-mannosyl-(1->4)-alpha-D-glucosaminyl}-O-acyl-1-phosphatidyl-1D-myo-inositol  (endoplasmic reticulum)
   Genes: G0VAI0_NAUCC

5. GPI-anchor assembly, step 7, EC 2.4.1.-
   6-O-{2-O-[(2-aminoethyl)phosphoryl]-alpha-D-mannosyl-(1->4)-alpha-D-glucosaminyl}-O-acyl-1-phosphatidyl-1D-myo-inositol + dolichyl D-mannosyl phosphate ⇌ 6-O-{alpha-D-mannosyl-(1->6)-2-O-[(2-aminoethyl)phosphoryl]-alpha-D-mannosyl-(1->4)-alpha-D-glucosaminyl}-O-acyl-1-phosphatidyl-1D-myo-inositol + dolichyl phosphate  (endoplasmic reticulum)
   Genes: G0VFF1_NAUCC

6. GPI-anchor assembly, step 8, EC 2.4.1.-
   6-O-{alpha-D-mannosyl-(1->6)-2-O-[(2-aminoethyl)phosphoryl]-alpha-D-mannosyl-(1->4)-alpha-D-glucosaminyl}-O-acyl-1-phosphatidyl-1D-myo-inositol + dolichyl D-mannosyl phosphate ⇌ 6-O-{alpha-D-mannosyl-(1->2)-alpha-D-mannosyl-(1->6)-2-O-[(2-aminoethyl)phosphoryl]-alpha-D-mannosyl-(1->4)-alpha-D-glucosaminyl}-O-acyl-1-phosphatidyl-1D-myo-inositol  (endoplasmic reticulum)
   Genes: G0VDN0_NAUCC

7. GPI-anchor assembly, step 9, EC 2.-.-.-
   6-O-{alpha-D-mannosyl-(1->2)-alpha-D-mannosyl-(1->6)-2-O-[(2-aminoethyl)phosphoryl]-alpha-D-mannosyl-(1->4)-alpha-D-glucosaminyl}-O-acyl-1-phosphatidyl-1D-myo-inositol + phosphatidylethanolamine backbone ⇌ 6-[6-(2-aminoethylphosphoryl)-alpha-mannosyl-(1->6)-2-(2-aminoethylphosphoryl)-alpha-mannosyl-(1->6)-alpha-2-(2-aminoethylphosphoryl)mannosyl-(1->4)-alpha-glucosaminyl]-O-acyl-1-phosphatidyl-1D-myo-inositol + diglyceride backbone  (endoplasmic reticulum)
   Genes: G0VGY2_NAUCC or G0VDK8_NAUCC

Genes: G0V7Q3_NAUCC, G0VC21_NAUCC, G0VAV9_NAUCC, G0VDX0_NAUCC, G0VAI0_NAUCC, G0VFF1_NAUCC, G0VDN0_NAUCC, G0VGY2_NAUCC, G0VDK8_NAUCC